Tetrahydrofolate biosynthesis in Sulfobacillus thermosulfidooxidans DSM 9293

Class: Cofactor biosynthesis. Proteins placed by automatic annotation (unreviewed entries).

Sub-pathway: 2-amino-4-hydroxy-6-hydroxymethyl-7,8-dihydropteridine diphosphate from 7,8-dihydroneopterin triphosphate
Step 3 of 4: dihydroneopterin aldolase (EC 4.1.2.25). Genes: SAMN00768000_0909 (A0A1W1WBH7)
  7,8-dihydroneopterin = 6-hydroxymethyl-7,8-dihydropterin + glycolaldehyde [RHEA:10540]
Step 4 of 4: 2-amino-4-hydroxy-6-hydroxymethyldihydropteridine diphosphokinase (EC 2.7.6.3). Genes: SAMN00768000_0908 (A0A1W1WAC2)
  6-hydroxymethyl-7,8-dihydropterin + ATP = (7,8-dihydropterin-6-yl)methyl diphosphate + AMP + H(+) [RHEA:11412]

Sub-pathway: 7,8-dihydrofolate from 2-amino-4-hydroxy-6-hydroxymethyl-7,8-dihydropteridine diphosphate and 4-aminobenzoate
Step 1 of 2: dihydropteroate synthase (EC 2.5.1.15). Genes: SAMN00768000_0910 (A0A1W1WA40)
  (7,8-dihydropterin-6-yl)methyl diphosphate + 4-aminobenzoate = 7,8-dihydropteroate + diphosphate [RHEA:19949]
